EMBL GEMs Rheinheimera perlucida DSM 18276: Nucleotide Metabolism
Organism: Rheinheimera perlucida DSM 18276
4 reactions and 3 genes.
The model file names no subsystems; reactions are grouped by the subsystem or pathway that their identifiers have in BiGG, VMH, KEGG or MetaCyc, so a group may be only a fragment of its pathway.

1. CMP deaminase (CMPDAi), EC 3.5.4.12
   CMP + H+ + H2O → Ammonium + UMP  (cytosol)
   Genes: WP_019674914.1

2. 5-Methylcytosine aminohydrolase (MCSNAH), EC 3.5.4.1
   H+ + H2O + 5-Methylcytosine ⇌ Ammonium + Thymine  (cytosol)
   Genes: WP_019677080.1

3. Nicotinamide adenine dinucleotide phosphate cyclase (NADPC)
   NADP+ → NMN + 3',5'-cyclic adenosine monophosphate-2'-phosphate  (cytosol)
   Genes: WP_019677382.1

4. 3',5'-cyclic adenylate-2'-phosphate 2'-phosphatase (CAMPP)
   H2O + 3',5'-cyclic adenosine monophosphate-2'-phosphate → CAMP + H+ + Phosphate  (cytosol)